# LOC106340203 targets

Organism: Brassica oleracea
Source: PlantRegMap
Method: promoter motif matches that lie in conserved elements or pass the FunTFBS conservation filter

Targets with a functional binding site (FunTFBS) (553):
LOC106308463, LOC106344407, LOC106306608, LOC106336064, LOC106329285, LOC106294664, LOC106323594, LOC106312284, LOC106301572, LOC106303728, LOC106306876, LOC106319925, LOC106306605, LOC106298856, LOC106302590, LOC106312300, LOC106328135, LOC106333167, LOC106343248, LOC106328421, LOC106304301, LOC106307865, LOC106302879, LOC106301583, LOC106331821,
LOC106295391, LOC106329482, LOC106306595, LOC106338987, LOC106308369, LOC106309920, LOC106334014, LOC106337447, LOC106294637, LOC106318558, LOC106312301, LOC106296826, LOC106308216, LOC106339162, LOC106318550, LOC106297766, LOC106295197, LOC106314273, LOC106315229, LOC106343617, LOC106293725, LOC106295743, LOC106342604, LOC106320527, LOC106304943,
LOC106307463, LOC106324358, LOC106330093, LOC106327051, LOC106309229, LOC106313673, LOC106292867, LOC106295007, LOC106309278, LOC106341541, LOC106295195, LOC106336234, LOC106292433, LOC106292555, LOC106302118, LOC106340150, LOC106312078, LOC106313083, LOC106335184, LOC106294982, LOC106309814, LOC106297515, LOC106311769, LOC106313742, LOC106320812,
LOC106315859, LOC106317213, LOC106332180, LOC106318016, LOC106295224, LOC106334935, LOC106295387, LOC106336281, LOC106325962, LOC106312727, LOC106300580, LOC106312717, LOC106341838, LOC106304861, LOC106300063, LOC106299702, LOC106332590, LOC106322590, LOC106336870, LOC106342029, LOC106307913, LOC106344266, LOC106307631, TRNAQ-CUG, LOC106335625,
LOC106337790, LOC106334406, LOC106299848, LOC106312579, LOC106300980, LOC106301656, LOC106337808, LOC106330298, LOC106303752, LOC106300303, LOC106331149, LOC106330568, LOC106311288, LOC106299319, LOC106299217, LOC106311481, LOC106293105, LOC106296664, LOC106310318, LOC106312779, LOC106301916, LOC106297767, LOC106319730, LOC106345011, LOC106331260,
LOC106307176, LOC106303261, LOC106337072, LOC106317517, LOC106333609, LOC106316399, LOC106338415, LOC106298883, LOC106296548, LOC106294970, LOC106313740, LOC106295912, LOC106318681, LOC106336179, LOC106330542, LOC106339587, LOC106307096, LOC106301365, LOC106342892, LOC106325187, LOC106304818, LOC106312635, LOC106337674, LOC106325329, LOC106343961,
LOC106308619, LOC106333182, LOC106312743, LOC106308015, LOC106337471, LOC106337636, LOC106340177, LOC106298843, LOC106343491, LOC106331547, LOC106336319, LOC106328097, LOC106318867, LOC106304103, LOC106297892, LOC106325189, LOC106324723, LOC106303826, LOC106293368, LOC106315335, LOC106317183, LOC106296843, LOC106336213, LOC106334348, LOC106300526,
LOC106305874, LOC106335825, LOC106339594, LOC106327292, LOC106298842, LOC106338640, LOC106328305, LOC106307643, LOC106294657, LOC106295226, LOC106309972, LOC106313071, LOC106330855, LOC106328543, LOC106293624, LOC106320247, LOC106313043, LOC106310024, LOC106305790, LOC106324560, LOC106343464, LOC106302232, LOC106344515, LOC106323777, LOC106307491,
LOC106318429, LOC106336913, LOC106316853, LOC106292330, LOC106305505, LOC106317892, LOC106327425, LOC106317372, LOC106322782, LOC106326650, LOC106311994, LOC106302380, LOC106301253, LOC106293122, LOC106323818, LOC106343259, LOC106343211, LOC106317394, LOC106333282, LOC106343811, LOC106311062, LOC106343719, LOC106342983, LOC106301840, LOC106310358,
LOC106318549, LOC106339640, LOC106315977, LOC106309899, LOC106327952, LOC106330692, LOC106324773, LOC106295744, LOC106329068, LOC106305397, LOC106305253, LOC106311936, LOC106330887, LOC106307503, LOC106306951, LOC106306194, LOC106319035, LOC106324740, LOC106296901, LOC106313458, LOC106298942, LOC106317210, LOC106336220, LOC106306371, LOC106311906,
LOC106341260, LOC106297705, LOC106313544, LOC106303210, LOC106320083, LOC106315612, LOC106336410, LOC106321106, LOC106329811, LOC106313188, LOC106319527, LOC106344150, LOC106297867, LOC106334949, LOC106325337, LOC106308110, LOC106331152, LOC106325011, LOC106340298, LOC106334519, LOC106344353, LOC106335164, LOC106312165, LOC106293032, LOC106301624,
LOC106300951, LOC106343084, LOC106336004, TRNAS-UGA, LOC106312251, LOC106306022, LOC106307696, LOC106299265, LOC106304793, LOC106311842, LOC106301161, LOC106324987, LOC106335383, LOC106316344, TRNAS-GCU, LOC106312637, LOC106325253, LOC106310245, LOC106319022, LOC106338802, LOC106323060, LOC106342463, LOC106315563, LOC106319923, LOC106327320,
LOC106336862, LOC106304186, LOC106326938, LOC106330489, orf116, LOC106309244, LOC106324745, LOC106321020, LOC106340431, LOC106295627, LOC106328080, LOC106324819, LOC106328774, LOC106300326, LOC106306588, LOC106300319, LOC106302011, LOC106341911, LOC106344828, LOC106313114, LOC106308143, LOC106342109, LOC106322694, LOC106340727, LOC106333959,
LOC106316810, LOC106307686, LOC106341252, LOC106320864, LOC106323776, LOC106341580, LOC106314889, LOC106302084, LOC106342571, LOC106298751, LOC106328530, LOC106326354, LOC106294250, LOC106337284, LOC106309825, LOC106308313, LOC106303512, LOC106326283, LOC106333562, LOC106325138, LOC106317818, LOC106300609, LOC106334450, LOC106301568, LOC106303148,
LOC106330262, LOC106322644, LOC106296556, LOC106334249, LOC106342706, LOC106314352, LOC106305927, LOC106334300, LOC106335046, LOC106332990, LOC106327692, LOC106303862, LOC106331264, LOC106303644, LOC106307957, LOC106294566, LOC106308896, LOC106343252, TRNAC-GCA, LOC106339465, LOC106293612, LOC106328283, LOC106298245, LOC106293846, LOC106307759,
LOC106318013, LOC106305633, LOC106297450, LOC106343849, LOC106340899, LOC106307554, LOC106307298, LOC106327179, LOC106295128, LOC106296070, TRNAS-CGA, LOC106296318, LOC106308733, LOC106325556, TRNAN-GUU, LOC106306997, LOC106319922, LOC106295181, LOC106301063, LOC106300338, LOC106311412, LOC106299821, LOC106331966, LOC106309496, LOC106322971,
LOC106322635, LOC106337638, LOC106332254, LOC106299712, LOC106301336, LOC106307847, LOC106325851, LOC106310872, LOC106311261, LOC106295009, LOC106300540, LOC106332149, LOC106324880, LOC106319198, LOC106313809, LOC106305424, LOC106298773, LOC106323790, LOC106312240, LOC106328914, LOC106308889, LOC106320910, LOC106317343, LOC106296881, LOC106306321,
LOC106341180, LOC106311085, LOC106341096, LOC106340959, LOC106308325, LOC106341131, LOC106312037, LOC106298552, LOC106298178, LOC106292538, LOC106336404, LOC106330840, LOC106313064, LOC106294543, LOC106342616, LOC106292456, LOC106304562, LOC106331487, LOC106311768, LOC106329240, LOC106292754, LOC106341477, LOC106296631, LOC106306127, LOC106331667,
LOC106318962, LOC106341093, LOC106302942, LOC106316144, LOC106331985, LOC106303385, LOC106312105, LOC106332820, LOC106331029, LOC106336232, LOC106342745, LOC106301231, LOC106317288, LOC106300377, LOC106335304, LOC106301961, LOC106295374, LOC106292698, LOC106335486, LOC106329483, LOC106295172, LOC106292898, LOC106326565, LOC106309849, LOC106328404,
LOC106304403, LOC106311840, LOC106320372, LOC106301215, LOC106335828, LOC106326668, LOC106302287, LOC106301978, LOC106311721, LOC106297331, LOC106337375, LOC106311250, LOC106326961, LOC106329297, LOC106293414, LOC106308808, LOC106296528, LOC106333744, LOC106307993, LOC106308629, LOC106311926, LOC106296355, LOC106333337, LOC106303037, LOC106296580,
LOC106306913, LOC106293941, LOC106305866, LOC106341894, LOC106331214, LOC106328069, LOC106294966, LOC106327512, LOC106338742, LOC106308988, LOC106300185, LOC106320394, LOC106331508, LOC106332173, LOC106294169, LOC106303677, LOC106311267, LOC106317978, LOC106308320, LOC106315633, LOC106322445, LOC106319093, LOC106315213, LOC106334002, LOC106318285,
LOC106322060, LOC106296902, LOC106328136, LOC106318559, LOC106316092, LOC106328130, LOC106299395, LOC106310969, LOC106298053, LOC106327341, LOC106326972, LOC106335692, TRNAM-CAU, LOC106327761, LOC106305535, LOC106331276, LOC106299873, LOC106296633, LOC106323413, LOC106328804, LOC106327631, LOC106295880, LOC106307879, LOC106319323, LOC106342091,
LOC106339849, LOC106319030, LOC106327033

Targets with a motif in a conserved element (1533):
LOC106344063, LOC106329991, LOC106300953, LOC106294520, LOC106300216, LOC106306929, LOC106342531, LOC106298071, LOC106307871, LOC106298585, LOC106323631, LOC106294473, LOC106310109, LOC106337096, LOC106299178, LOC106334582, LOC106301050, LOC106312503, LOC106307056, LOC106340208, LOC106339248, LOC106341773, LOC106318124, LOC106293648, LOC106298469,
nad3, LOC106339832, LOC106327119, LOC106326413, LOC106323056, LOC106329007, LOC106332320, LOC106328162, LOC106345076, LOC106341543, LOC106325963, LOC106342587, LOC106334793, LOC106312657, LOC106325645, LOC106305930, LOC106310068, LOC106336695, LOC106317867, LOC106298356, LOC106335165, LOC106331323, LOC106309394, LOC106318036, LOC106303995,
LOC106293072, LOC106332752, LOC106344403, LOC106343420, LOC106318986, LOC106306364, LOC106300544, LOC106301411, LOC106312414, LOC106292924, LOC106336129, LOC106316661, LOC106328342, LOC106306785, LOC106294934, LOC106304497, LOC106311691, LOC106326469, LOC106339365, LOC106294679, LOC106332146, LOC106329452, LOC106330169, LOC106340485, LOC106297356,
LOC106320481, LOC106319282, LOC106306808, LOC106342027, TRNAD-GUC, LOC106338117, LOC106329798, LOC106319229, LOC106319071, LOC106312563, LOC106326494, LOC106318371, LOC106330795, LOC106331917, LOC106301166, LOC106311500, LOC106298991, LOC106312656, LOC106309992, LOC106333454, LOC106295081, LOC106328800, LOC106334258, LOC106319249, LOC106293104,
LOC106328263, LOC106335533, LOC106313521, LOC106302016, LOC106292167, LOC106336791, LOC106339435, LOC106309546, LOC106333247, LOC106339850, LOC106309809, LOC106335569, LOC106306629, LOC106305205, LOC106336655, LOC106317743, LOC106335239, LOC106301602, LOC106292664, LOC106305575, LOC106333067, LOC106340301, LOC106332987, LOC106329030, LOC106301418,
LOC106302397, LOC106315803, LOC106336023, LOC106333358, LOC106319226, LOC106304190, LOC106301349, LOC106309783, LOC106336277, LOC106337179, LOC106327128, LOC106295381, LOC106327335, LOC106334898, LOC106296236, LOC106318175, LOC106341606, LOC106302748, LOC106310776, LOC106314121, LOC106335036, LOC106320215, LOC106315700, LOC106292807, LOC106292235,
LOC106311411, LOC106318478, LOC106317449, LOC106313022, LOC106312484, LOC106296368, LOC106308424, LOC106326726, LOC106342359, LOC106332285, LOC106342190, LOC106341201, LOC106317828, LOC106337253, LOC106319291, LOC106293256, LOC106311880, LOC106299572, LOC106298271, LOC106315522, LOC106334655, LOC106309879, LOC106318477, LOC106298204, LOC106331388,
LOC106292596, LOC106319349, LOC106307592, LOC106318215, LOC106302901, LOC106329367, LOC106294753, LOC106293120, LOC106309187, LOC106311496, LOC106333933, LOC106342383, LOC106292964, LOC106323259, LOC106297333, LOC106306590, LOC106295072, LOC106332852, LOC106312201, LOC106300164, LOC106300876, LOC106320289, LOC106331987, LOC106292564, LOC106306953,
LOC106342413, LOC106334100, LOC106311993, LOC106320422, LOC106294180, LOC106318264, LOC106300121, LOC106318276, LOC106302098, LOC106304079, LOC106336010, LOC106338746, LOC106344193, LOC106305138, LOC106344272, LOC106318932, LOC106319400, LOC106335060, LOC106326976, LOC106342691, LOC106318830, LOC106324742, LOC106326962, LOC106344608, LOC106337008,
LOC106298967, LOC106335923, LOC106308148, LOC106339284, LOC106306213, LOC106327222, LOC106296729, LOC106336931, LOC106344998, LOC106334536, LOC106294928, LOC106316966, LOC106337410, LOC106330946, LOC106343638, LOC106320560, LOC106308077, LOC106305901, LOC106302393, LOC106322948, LOC106312261, LOC106319385, LOC106328438, LOC106314917, LOC106342068,
nad2, LOC106332232, LOC106296463, LOC106312923, LOC106301903, LOC106294787, LOC106298718, LOC106343602, LOC106327291, LOC106326969, LOC106318085, LOC106296283, LOC106300904, LOC106328825, LOC106307619, LOC106318994, LOC106325137, LOC106315748, LOC106309639, LOC106334598, LOC106339408, LOC106318405, LOC106308423, LOC106339066, LOC106300494,
LOC106318999, LOC106302317, LOC106317543, LOC106301458, LOC106306867, LOC106305898, LOC106305329, LOC106316251, LOC106319336, LOC106333057, LOC106315128, LOC106332762, LOC106319312, LOC106335403, LOC106344967, LOC106315952, LOC106313412, LOC106295413, LOC106323112, LOC106303058, LOC106339373, LOC106295160, LOC106297686, LOC106335087, LOC106311547,
LOC106339744, LOC106306013, LOC106301609, LOC106322778, LOC106301790, LOC106330290, LOC106300384, LOC106295907, LOC106337678, LOC106318100, LOC106304583, LOC106311933, LOC106336048, LOC106295493, LOC106315514, LOC106307525, LOC106296624, LOC106312809, LOC106327352, LOC106318762, LOC106322862, LOC106292856, LOC106329858, LOC106312465, LOC106329473,
LOC106319782, LOC106341343, LOC106336335, LOC106295123, LOC106332490, LOC106306944, LOC106323094, LOC106331503, LOC106339110, LOC106315487, LOC106334989, LOC106336011, LOC106322764, LOC106308480, LOC106314399, LOC106342500, LOC106343116, TRNAT-CGU, LOC106314512, LOC106334941, LOC106296547, LOC106309377, LOC106326718, LOC106331481, TRNAL-AAG,
LOC106319034, LOC106333730, LOC106307084, LOC106307735, LOC106344732, LOC106326797, LOC106318954, LOC106326376, LOC106292528, LOC106334721, LOC106341323, LOC106334268, LOC106295520, LOC106315841, LOC106305994, LOC106314937, LOC106306556, LOC106293580, LOC106341713, LOC106310145, LOC106311356, LOC106336225, LOC106341490, LOC106310679, LOC106315946,
LOC106334304, LOC106341723, LOC106294620, LOC106313381, LOC106317832, LOC106323870, LOC106335834, LOC106296443, LOC106327058, LOC106327350, LOC106331738, TRNAR-CCU, LOC106297903, LOC106293902, LOC106295971, LOC106330523, LOC106300241, LOC106334430, LOC106304224, LOC106308742, LOC106305057, LOC106307215, LOC106321206, LOC106296344, LOC106328936,
LOC106307907, LOC106314119, LOC106310558, LOC106332236, LOC106308420, LOC106327181, LOC106339923, LOC106343707, LOC106318062, LOC106314043, LOC106344850, LOC106327521, LOC106335090, LOC106316429, LOC106311968, LOC106318880, LOC106317722, LOC106316078, LOC106312606, LOC106336865, LOC106335250, LOC106317926, LOC106307604, LOC106334090, LOC106332711,
LOC106326815, LOC106314012, LOC106315585, TRNAR-ACG, LOC106328437, LOC106327797, LOC106340203, LOC106333437, LOC106299755, LOC106312683, LOC106329843, LOC106305626, LOC106328011, LOC106299267, LOC106318567, LOC106292806, LOC106314842, LOC106300739, LOC106318045, LOC106336515, LOC106336379, LOC106298372, LOC106338597, LOC106317321, LOC106293833,
LOC106317977, LOC106311244, LOC106306216, LOC106301860, LOC106297012, LOC106317716, LOC106316906, LOC106305232, LOC106319928, LOC106313700, LOC106344456, LOC106328758, LOC106294958, LOC106326091, LOC106332594, LOC106319598, LOC106300481, LOC106306183, LOC106303730, LOC106332280, LOC106317125, LOC106296847, LOC106335297, LOC106336055, LOC106305117,
LOC106294352, LOC106311565, LOC106331490, LOC106306455, LOC106343164, LOC106303754, LOC106333939, LOC106325952, LOC106300800, LOC106337298, LOC106332251, LOC106311656, LOC106294870, LOC106300201, LOC106298521, LOC106315756, LOC106296508, LOC106312686, LOC106313601, LOC106307763, LOC106328755, LOC106327658, LOC106332834, LOC106307995, LOC106308108,
LOC106342407, LOC106333696, LOC106331681, LOC106308572, LOC106311654, LOC106313120, LOC106317655, LOC106323235, TRNAL-CAG, LOC106344568, LOC106335726, LOC106332646, TRNAQ-UUG, LOC106344026, LOC106324694, TRNAA-AGC, LOC106295791, LOC106331595, LOC106328026, LOC106306101, LOC106324347, LOC106322488, LOC106336315, LOC106299643, LOC106307186,
LOC106330217, LOC106319494, LOC106331382, LOC106292885, LOC106298099, LOC106308618, LOC106300688, LOC106316350, LOC106329755, LOC106323441, LOC106301876, LOC106339120, LOC106330322, LOC106301428, LOC106300586, LOC106326424, LOC106299917, LOC106296489, LOC106303562, LOC106324226, LOC106319266, LOC106299944, LOC106317895, LOC106301508, LOC106331610,
LOC106308348, LOC106327242, LOC106327951, LOC106331569, LOC106318125, LOC106336478, LOC106295144, LOC106317773, LOC106320288, LOC106308346, LOC106340070, LOC106338170, LOC106322712, LOC106333213, LOC106311155, LOC106342595, LOC106298579, LOC106302101, LOC106303941, LOC106320416, LOC106321224, LOC106333658, LOC106312453, LOC106332755, LOC106295513,
TRNAG-GCC, LOC106311217, LOC106306978, LOC106338539, LOC106345101, LOC106324333, LOC106316723, TRNAH-GUG, LOC106306149, LOC106340175, LOC106329696, LOC106319316, LOC106324603, LOC106312721, LOC106297928, LOC106336919, LOC106305779, LOC106295357, LOC106332409, LOC106337475, LOC106341769, LOC106342105, LOC106294927, LOC106324746, LOC106344282,
LOC106310713, TRNAE-CUC, LOC106315717, LOC106328811, LOC106331237, LOC106304906, LOC106310994, LOC106337822, LOC106301344, LOC106325691, LOC106343510, LOC106343837, LOC106304601, LOC106299784, LOC106305156, LOC106295356, LOC106300023, LOC106306116, LOC106293780, LOC106295725, LOC106335305, LOC106326714, LOC106342401, LOC106341904, LOC106336418,
LOC106298841, LOC106337307, LOC106336175, LOC106333991, LOC106313108, LOC106334686, LOC106344980, LOC106338632, LOC106339283, LOC106293411, LOC106325927, LOC106306064, TRNAT-AGU, LOC106313297, LOC106317067, LOC106317834, LOC106299049, TRNAG-UCC, LOC106343976, LOC106302878, LOC106328432, LOC106338976, LOC106329325, LOC106343431, LOC106335334,
LOC106343915, LOC106298459, LOC106299939, LOC106341865, LOC106336911, LOC106326977, LOC106316433, LOC106344393, LOC106294334, LOC106319781, LOC106335033, LOC106327550, LOC106337979, LOC106306975, LOC106328492, LOC106300724, LOC106298228, LOC106300362, LOC106335323, LOC106337067, LOC106319258, LOC106312275, LOC106338768, TRNAA-UGC, LOC106300797,
LOC106296552, LOC106303506, LOC106320214, LOC106331259, LOC106292675, LOC106312263, LOC106338641, LOC106309667, LOC106309627, LOC106330452, LOC106343487, LOC106329690, LOC106298477, LOC106308513, LOC106335067, LOC106335114, LOC106331629, LOC106334533, LOC106334452, LOC106301457, LOC106343485, LOC106342936, LOC106332433, LOC106344592, LOC106300037,
LOC106337302, LOC106329081, LOC106297545, LOC106327684, LOC106322088, LOC106309544, LOC106327674, LOC106299506, LOC106298553, LOC106318418, LOC106337102, LOC106304151, LOC106319036, LOC106333060, LOC106330058, LOC106313759, LOC106313152, LOC106320353, LOC106295918, LOC106292510, LOC106297411, LOC106307177, LOC106296831, LOC106310790, LOC106332091,
LOC106311485, LOC106302488, LOC106301482, LOC106305729, LOC106319205, LOC106311606, LOC106315949, LOC106304854, LOC106336513, LOC106327465, LOC106296981, LOC106326880, LOC106313975, LOC106339474, LOC106311809, LOC106340323, LOC106310592, LOC106310143, LOC106319554, LOC106323778, LOC106343698, LOC106315507, LOC106319333, LOC106338644, LOC106313426,
LOC106330758, LOC106300320, LOC106343170, LOC106306458, LOC106333941, LOC106294401, LOC106344562, LOC106343725, LOC106332712, LOC106318739, LOC106340415, LOC106332776, LOC106334781, LOC106341079, LOC106326233, LOC106327287, LOC106309284, LOC106318894, LOC106318339, LOC106308548, LOC106319663, LOC106321254, LOC106336830, LOC106302289, LOC106343234,
LOC106293138, LOC106327673, LOC106309534, LOC106313933, LOC106308083, LOC106300942, LOC106311554, LOC106336459, LOC106327203, LOC106331686, LOC106328020, LOC106335309, LOC106309856, LOC106315869, LOC106303302, LOC106334174, LOC106315302, LOC106311702, LOC106323692, LOC106313229, LOC106306713, TRNAG-CCC, LOC106310808, LOC106302606, LOC106322828,
LOC106295212, LOC106318869, LOC106331934, LOC106299046, LOC106300589, LOC106333984, LOC106305643, LOC106318239, LOC106312693, LOC106299699, LOC106329551, LOC106313162, LOC106336589, LOC106334460, LOC106343515, LOC106298194, LOC106293409, LOC106328178, LOC106333157, LOC106329615, LOC106328898, LOC106292819, LOC106341861, LOC106311141, LOC106318375,
LOC106299081, LOC106310126, LOC106320294, LOC106292196, LOC106313960, LOC106332811, LOC106309669, LOC106319777, LOC106311021, LOC106300253, LOC106299666, LOC106320108, LOC106327524, LOC106333728, LOC106301711, LOC106334476, LOC106307948, LOC106299136, LOC106312874, LOC106300929, LOC106343052, LOC106308767, LOC106293308, LOC106323074, LOC106332724,
LOC106297944, LOC106307790, LOC106318284, LOC106302285, LOC106325380, LOC106316257, LOC106307410, LOC106301565, LOC106298665, LOC106327229, LOC106334887, LOC106343637, LOC106323169, LOC106297057, LOC106340962, LOC106318245, LOC106318117, LOC106336776, LOC106344884, LOC106318510, LOC106319281, LOC106303921, LOC106343334, LOC106310059, LOC106314779,
LOC106292478, LOC106309797, LOC106311006, LOC106341287, LOC106306050, LOC106327330, LOC106324712, LOC106301539, LOC106337196, LOC106311378, LOC106293488, LOC106329000, LOC106334965, LOC106297036, LOC106297010, LOC106326932, LOC106304032, LOC106308777, LOC106342637, LOC106340068, LOC106341802, LOC106318281, LOC106331510, LOC106307041, LOC106301281,
LOC106308342, LOC106300460, LOC106308811, LOC106318250, LOC106322785, LOC106302350, LOC106334578, LOC106337897, LOC106331884, LOC106292369, LOC106327213, LOC106307166, LOC106320488, LOC106327025, LOC106299530, LOC106295870, LOC106317388, LOC106312769, LOC106318104, LOC106320021, LOC106317246, LOC106305798, LOC106325859, LOC106312511, LOC106335351,
LOC106299884, LOC106330924, LOC106318965, LOC106318183, LOC106336125, LOC106294698, LOC106312880, LOC106317870, LOC106299887, LOC106318308, LOC106304220, LOC106332206, LOC106327963, LOC106342412, LOC106312612, LOC106310185, LOC106327328, LOC106306585, LOC106335155, LOC106312834, LOC106327098, LOC106315209, LOC106317893, LOC106318049, LOC106297003,
LOC106318643, LOC106315744, LOC106323698, LOC106317408, LOC106300604, LOC106294702, LOC106316648, LOC106312325, LOC106335808, LOC106337409, LOC106323400, LOC106304957, LOC106296178, LOC106336092, LOC106315608, LOC106335953, LOC106326064, LOC106318108, LOC106312396, LOC106334850, LOC106335598, LOC106307921, LOC106312655, LOC106336149, LOC106303556,
LOC106319762, LOC106310074, LOC106336656, LOC106326736, LOC106332632, LOC106313258, LOC106327169, LOC106306955, LOC106322918, LOC106324136, LOC106325488, LOC106307222, LOC106329360, LOC106315382, LOC106311286, LOC106319298, LOC106307653, LOC106332915, LOC106312817, LOC106327618, LOC106317054, LOC106306626, LOC106303705, LOC106299329, LOC106304266,
LOC106327459, LOC106335064, LOC106329535, LOC106319575, LOC106329465, LOC106329335, LOC106296357, LOC106318714, LOC106298151, LOC106318422, LOC106309659, LOC106327820, LOC106329034, LOC106292258, LOC106319496, LOC106335044, LOC106343991, LOC106317063, LOC106331083, LOC106310364, LOC106310063, LOC106318617, LOC106334312, TRNAV-AAC, LOC106342546,
LOC106335028, LOC106334529, LOC106319513, LOC106310856, LOC106332319, LOC106313165, LOC106336610, LOC106344570, LOC106335365, LOC106303492, LOC106343002, LOC106296412, LOC106328115, LOC106341630, LOC106299042, TRNAI-AAU, LOC106292645, LOC106293522, LOC106336932, TRNAW-CCA, LOC106307433, LOC106319683, LOC106305912, LOC106320722, LOC106292804,
LOC106301739, LOC106319038, LOC106304961, LOC106313575, LOC106307123, LOC106312262, LOC106318886, LOC106317937, LOC106342931, LOC106296851, LOC106336504, LOC106327366, LOC106332497, LOC106318065, LOC106320483, LOC106319764, LOC106296663, LOC106330788, LOC106333884, LOC106296324, LOC106297809, LOC106335421, LOC106325255, LOC106327962, LOC106328624,
LOC106340433, LOC106293891, LOC106292492, LOC106330191, LOC106341975, LOC106334910, LOC106297345, LOC106299562, LOC106334557, LOC106303565, LOC106308122, LOC106296662, LOC106292791, LOC106312374, LOC106329683, LOC106339437, LOC106327861, LOC106295056, LOC106312357, LOC106305771, LOC106339394, LOC106319319, LOC106313669, LOC106340080, LOC106313301,
LOC106342494, LOC106292591, LOC106300239, LOC106292328, LOC106315918, LOC106329787, LOC106324174, LOC106296562, LOC106335608, LOC106295763, LOC106305934, LOC106319517, LOC106307218, LOC106312413, LOC106336928, LOC106326412, LOC106318865, LOC106298692, LOC106303325, LOC106323859, LOC106304408, LOC106296961, LOC106319009, LOC106310089, LOC106302318,
LOC106341945, LOC106307468, LOC106310443, LOC106338900, LOC106305385, LOC106310939, LOC106308728, LOC106326149, LOC106310439, LOC106294776, LOC106293158, LOC106319024, LOC106328179, LOC106314970, TRNAS-AGA, LOC106335807, LOC106327240, LOC106302029, LOC106322796, LOC106300497, LOC106336484, LOC106296775, LOC106337503, LOC106318349, LOC106311723,
LOC106335960, LOC106306567, LOC106343463, LOC106317925, LOC106305415, LOC106305641, LOC106343580, LOC106319326, LOC106293864, LOC106328693, LOC106339520, LOC106295382, LOC106323727, LOC106303423, LOC106302538, LOC106327295, LOC106344019, LOC106338629, LOC106335473, LOC106295470, LOC106295234, LOC106343897, LOC106300886, LOC106312888, LOC106329019,
LOC106322447, LOC106311580, LOC106309120, LOC106338899, LOC106317520, LOC106329149, LOC106295464, LOC106303233, LOC106298298, LOC106335080, LOC106315547, LOC106307751, LOC106326043, LOC106341044, LOC106336584, LOC106303976, LOC106294789, LOC106295598, LOC106324655, LOC106305902, LOC106293034, LOC106313008, LOC106297898, LOC106310073, LOC106314338,
LOC106334445, LOC106332107, LOC106293704, LOC106314045, LOC106328010, LOC106298644, LOC106337354, LOC106307756, LOC106319448, LOC106315406, LOC106306510, LOC106307035, LOC106313756, LOC106331760, LOC106294514, LOC106315377, LOC106317798, LOC106326943, LOC106317633, LOC106301859, LOC106307665, LOC106323915, LOC106318648, LOC106312705, TRNAF-GAA,
LOC106310075, LOC106327564, LOC106329715, LOC106341708, LOC106331500, LOC106318072, LOC106338915, LOC106310705, LOC106344015, LOC106297604, LOC106301334, LOC106311423, LOC106339544, LOC106309792, LOC106326480, LOC106308708, LOC106332233, LOC106302107, LOC106321815, LOC106295138, LOC106323294, LOC106316094, LOC106318035, LOC106340824, LOC106296077,
LOC106305801, LOC106332048, LOC106301467, LOC106316221, LOC106308082, LOC106309671, LOC106308232, LOC106310509, LOC106298407, LOC106334063, LOC106322685, LOC106315736, LOC106323755, LOC106301374, LOC106302278, LOC106315868, LOC106306844, LOC106299790, LOC106328856, LOC106310782, LOC106315307, LOC106307714, LOC106324839, LOC106313547, LOC106305624,
LOC106312581, LOC106300217, LOC106306389, LOC106318547, LOC106306854, LOC106297717, LOC106301798, LOC106333809, LOC106308011, LOC106322546, LOC106319691, LOC106325662, LOC106317636, LOC106293031, LOC106306038, LOC106298537, LOC106321609, LOC106311907, LOC106308911, LOC106300453, LOC106328406, LOC106339979, LOC106301851, LOC106312378, LOC106300930,
LOC106296216, LOC106293590, LOC106315298, LOC106326369, LOC106336424, LOC106311974, LOC106312083, LOC106312441, LOC106310869, LOC106329365, LOC106342015, LOC106295671, LOC106301149, LOC106332560, LOC106311364, LOC106334672, LOC106336110, LOC106311465, LOC106317838, LOC106312971, LOC106324178, LOC106312702, LOC106337680, LOC106322596, LOC106342594,
LOC106312236, LOC106336395, LOC106311587, LOC106318313, LOC106307005, LOC106316546, LOC106344008, LOC106328320, LOC106331769, LOC106324919, LOC106302727, TRNAK-UUU, LOC106297785, LOC106300506, LOC106340543, LOC106305142, LOC106307612, LOC106342824, LOC106339418, LOC106316825, LOC106326990, LOC106335860, LOC106313569, LOC106340697, LOC106316856,
LOC106318231, LOC106335428, LOC106301425, LOC106313887, LOC106312931, LOC106299175, LOC106345008, LOC106319261, LOC106305030, LOC106305769, LOC106293938, LOC106331789, LOC106297753, LOC106337018, LOC106339196, LOC106312152, LOC106337691, LOC106312460, LOC106326203, LOC106296315, LOC106334858, LOC106312110, LOC106337478, LOC106304611, LOC106294782,
LOC106295905, LOC106303783, LOC106301591, LOC106337111, LOC106328859, LOC106309431, LOC106303258, LOC106328296, LOC106292473, LOC106325796, LOC106322624, LOC106320980, LOC106304060, LOC106312719, LOC106333670, LOC106310840, LOC106304839, LOC106294098, LOC106300277, LOC106309635, LOC106325786, TRNAP-UGG, LOC106341116, LOC106336592, LOC106300230,
LOC106296856, LOC106319308, LOC106342005, LOC106300096, LOC106341152, LOC106336012, LOC106301613, LOC106292965, LOC106324777, LOC106333359, TRNAP-AGG, LOC106309939, LOC106298730, LOC106337901, LOC106304035, LOC106330557, LOC106305068, LOC106292629, LOC106321729, LOC106301991, LOC106303628, LOC106331715, LOC106298674, LOC106328460, LOC106313424,
LOC106300029, LOC106316090, LOC106336016, LOC106295441, LOC106328542, LOC106325530, LOC106296722, LOC106312249, LOC106326716, LOC106304708, LOC106333835, LOC106313697, LOC106324933, LOC106343666, LOC106303637, LOC106312377, LOC106308701, LOC106332429, LOC106318279, LOC106334264, LOC106311234, LOC106320402, LOC106295147, LOC106319478, LOC106315768,
LOC106343733, LOC106313489, LOC106309766, LOC106293076, LOC106311992, LOC106329934, LOC106293924, LOC106295611, LOC106318952, LOC106342173, LOC106296667, LOC106321220, LOC106315848, LOC106301921, LOC106334121, LOC106340936, LOC106331620, LOC106296691, LOC106312543, LOC106337720, LOC106318144, LOC106292543, LOC106334453, LOC106307042, LOC106329315,
LOC106327224, LOC106324626, LOC106323199, LOC106315495, LOC106341960, LOC106334602, LOC106303279, LOC106305195, LOC106319212, LOC106342488, LOC106294322, LOC106311794, LOC106334662, LOC106317836, LOC106299916, LOC106342540, LOC106315136, LOC106315569, LOC106296232, LOC106308427, LOC106311764, LOC106318746, LOC106310278, LOC106318521, LOC106299758,
LOC106336710, LOC106327108, LOC106319443, LOC106300455, LOC106337338, LOC106315843, LOC106294587, LOC106327932, LOC106318662, LOC106331491, LOC106341691, LOC106313392, LOC106342796, LOC106300709, LOC106298855, LOC106323816, LOC106323138, LOC106300740, LOC106309941, LOC106321863, LOC106301072, LOC106336523, LOC106334931, LOC106306942, LOC106315813,
LOC106334624, LOC106315345, LOC106312393, LOC106313537, LOC106331763, LOC106311741, LOC106342715, LOC106307016

Product: ethylene-responsive transcription factor 15-like
